One subsystem of AGORA2 Cutibacterium acnes PA 21 1 L1, a genome-scale metabolic model of Cutibacterium acnes PA 21 1 L1, version 2.01: 5 reactions and 4 genes.

- 1-(2-Carboxyphenylamino)-1-deoxy-D-ribulose 5-phosphate + H+ -> C-(3-Indolyl)-glycerol 3-phosphate + CO2 + H2O in the cytosol. indole-3-glycerol-phosphate synthase (EC 4.1.1.48), encoded by Cutibacterium_acnes_PA_21_1_L1__.RAST.CDS.1214. MetaNetX MNXR3091.
- C-(3-Indolyl)-glycerol 3-phosphate + L-serine -> Glyceraldehyde 3-phosphate + H2O + L-tryptophan in the cytosol. tryptophan synthase (indoleglycerol phosphate) (EC 4.2.1.20), encoded by Cutibacterium_acnes_PA_21_1_L1__.RAST.CDS.1215 and Cutibacterium_acnes_PA_21_1_L1__.RAST.CDS.1216. MetaNetX MNXR7565.
- C-(3-Indolyl)-glycerol 3-phosphate <-> Glyceraldehyde 3-phosphate + Indole in the cytosol. (1S,2R)-1-C-(indol-3-yl)glycerol 3-phosphate (EC 4.2.1.20), encoded by Cutibacterium_acnes_PA_21_1_L1__.RAST.CDS.1216 and Cutibacterium_acnes_PA_21_1_L1__.RAST.CDS.1215. MetaNetX MNXR9546.
- Indole + L-serine -> H2O + L-tryptophan in the cytosol. tryptophan synthase (indole) (EC 4.2.1.122, 4.2.1.20), encoded by Cutibacterium_acnes_PA_21_1_L1__.RAST.CDS.1216 and Cutibacterium_acnes_PA_21_1_L1__.RAST.CDS.1215.
- H2O + L-tryptophan -> Indole + Ammonium + Pyruvate in the cytosol. Tryptophanase (L-tryptophan) irreversible, encoded by Cutibacterium_acnes_PA_21_1_L1__.RAST.CDS.1150.

Subsystem: Tryptophan metabolism